Organism: Oryza rufipogon
Source: OrufipogonCyc enzyme list, placed on PMN pathways by enzyme name (computationally predicted pathway/genome database)

Reactions in order:
1. castasterone + 3'-phosphoadenylyl-sulfate => a castasterone-sulfate + adenosine 3',5'-bisphosphate (EC 2.8.2)
   enzyme: castasterone sulfotransferase, encoded by ORUFI11G15460, ORUFI11G15480, ORUFI08G08300, ORUFI08G08310
2. brassinolide + 3'-phosphoadenylyl-sulfate => a brassinolide sulfate + adenosine 3',5'-bisphosphate (EC 2.8.2)
   enzyme: brassinolide sulfotransferase, encoded by ORUFI11G15460, ORUFI11G15480, ORUFI08G08300, ORUFI08G08310
3. brassinolide + UDP-α-D-glucose => brassinolide-23-O-glucoside + UDP + H+ (EC 2.4.1)
   no enzyme is linked to this step in the database
4. castasterone + UDP-α-D-glucose => castasterone-23-O-glucoside + UDP + H+ (EC 2.4.1)
   no enzyme is linked to this step in the database
5. brassinolide + dioxygen + a reduced two electron carrier => 26-hydroxybrassinolide + H2O + an oxidized electron carrier
   enzyme: brassinolide C-26 hydroxylase, encoded by ORUFI06G06080, ORUFI06G06090, ORUFI02G25180, ORUFI11G16820, ORUFI02G39420, ORUFI01G16390, ORUFI01G18270, ORUFI07G11870, ORUFI07G24620, ORUFI07G25480, ORUFI05G17180, ORUFI05G17200, ORUFI03G19520, ORUFI03G19550, ORUFI02G07970
6. castasterone + dioxygen + a reduced two electron carrier => 26-hydroxycastasterone + H2O + an oxidized electron carrier (EC 1.14.14)
   enzyme: castasterone C-26 hydroxylase, encoded by ORUFI06G06080, ORUFI06G06090, ORUFI02G25180, ORUFI11G16820, ORUFI02G39420, ORUFI01G16390, ORUFI01G18270, ORUFI07G11870, ORUFI07G24620, ORUFI07G25480, ORUFI05G17180, ORUFI05G17200, ORUFI03G19520, ORUFI03G19550, ORUFI02G07970

Genes (19): ORUFI11G15460, ORUFI11G15480, ORUFI08G08300, ORUFI08G08310, ORUFI06G06080, ORUFI06G06090, ORUFI02G25180, ORUFI11G16820, ORUFI02G39420, ORUFI01G16390, ORUFI01G18270, ORUFI07G11870, ORUFI07G24620, ORUFI07G25480, ORUFI05G17180, ORUFI05G17200, ORUFI03G19520, ORUFI03G19550, ORUFI02G07970

This is the pathway brassinosteroids inactivation

Identifier: PWY-6546
Pathway class: Metabolite Inactivation; Metabolic Clusters; Plant Hormone Degradation
Linked pathways: brassinolide -> brassinosteroid biosynthesis II -> brassinosteroid biosynthesis I; castasterone -> brassinosteroid biosynthesis II -> brassinosteroid biosynthesis I
Evidence in the reference record: experimental
References: PMID 14605216, 16214889

Summary (from the reference record of this pathway):
Brassinosteroids (BR) are growth-promoting plant hormones. Brassinolide is the most active BR, whereas 26-hydroxybrassinolide is an inactive hormone [PMID 14605216]. Two CYP450s have been identified in Arabidopsis to inactivate BR, however via different biochemical mechanisms. CYP734A1 (previously called CYP72B1) was shown, biochemically and genetically, to be a C-26 hydroxylase that inactivates BR by converting brassinolide and castasteron to 26-hydroxybrassinolide and 26-hydroxycastasterone, respectively [PMID 14605216]. CYP72C1 is a homolog of CYP734A1. Although metabolite analysis of CYP72C1 over-expression mutant indicated that brassinolide, castasterone, 6-deoxocastasterone, 3-dehydro-6-deoxoteasterone, 6-deoxotyphasterol and typhasterol are all potential substrates of CYP72C1, no corresponding C-26 hydroxylation products was found [PMID 15773851]. The mode of action for CYP72C1 is unclear. In addition to 26-hydroxylation, BR may be inactivated by 23-O-glucosulation. Over-expression of the Arabidopsis UDP-glucosyltransferase UGT73C5 in Arabidopsis plants led to BR-deficient phenotypes. Feeding the UGT73C5-overexpressing plants with castasterone (CS) and brassinolide (BL) caused a two orders of magnitude increase of 23-O-glucosides of CS and BL. The results suggested a role of glucosylation by UGT73C5 in BR homeostasis [PMID 16214889]. A brassinosteroid sulfotransferase activity was also found in Arabidopsis which indicating another possible route of BR-inactivation [PMID 17039368].
